# Coenzyme metabolism > chlorophyll metabolism > chlorophyll homeostasis > regulatory factor (BCM)

Organism: Cucumis sativus L.
Source: MapMan bin assignment (PLAZA 5.0)

Genes assigned to this bin (1):
- CsaV3_3G001840

Identifier: 7.13.3.1
Parent bin: Coenzyme metabolism > chlorophyll metabolism > chlorophyll homeostasis
